Selenocompound metabolism - Halioglobus maricola
KEGG pathway halc00450
Organism: Halioglobus maricola (Prokaryotes > Bacteria > other Gammaproteobacteria > Halioglobus)
The steps and any description are KEGG's general ones. This genome's genes are matched to them by orthology.
Class: Metabolism > Metabolism of other amino acids

## Reactions
* Hydrogen selenide => Selenophosphoric acid. ATP + Hydrogen selenide + H2O <=> AMP + Selenophosphoric acid + Orthophosphate (R03595, EC 2.7.9.3). Catalysed by selenide, water dikinase: selD (EY643_18935).
* Selenate => Adenylyl selenate. ATP + Selenate <=> Diphosphate + Adenylyl selenate (R04929, EC 2.7.7.4). Catalysed by sulfate adenylyltransferase: sat (EY643_08370).
* Selenohomocysteine => L-Selenomethionine. Selenohomocysteine + 5-Methyltetrahydropteroyltri-L-glutamate <=> L-Selenomethionine + Tetrahydropteroyltri-L-glutamate (R09365, EC 2.1.1.13, 2.1.1.14). Catalysed by 5-methyltetrahydrofolate--homocysteine methyltransferase: metH (EY643_10070); 5-methyltetrahydropteroyltriglutamate--homocysteine methyltransferase: EY643_00875.
* L-Selenomethionine => Selenomethionyl-tRNA(Met). ATP + L-Selenomethionine + tRNA(Met) <=> AMP + Diphosphate + Selenomethionyl-tRNA(Met) (R04773, EC 6.1.1.10). Catalysed by methionyl-tRNA synthetase: EY643_03995.
* Selenite => Hydrogen selenide. Hydrogen selenide + 3 NADP+ + 3 H2O <=> Selenite + 3 NADPH + 5 H+ (R03596, EC 1.8.1.9). Catalysed by thioredoxin reductase (NADPH): trxB (EY643_10140).
* Methylselenic acid => Methaneselenol. 2 NADPH + 2 H+ + Methylselenic acid <=> 2 NADP+ + 2 H2O + Methaneselenol (R09372, EC 1.8.1.9). Catalysed by thioredoxin reductase (NADPH): trxB.
